Tryptophan metabolism in [Faecalibacterium] sp. CAG:74 (metagenomic species pangenome msp_0034)
Subsystem of Gut microbiome atlas model msp_0034, a genome-scale metabolic model of [Faecalibacterium] sp. CAG:74 (metagenomic species pangenome msp_0034). It holds 6 reactions.
The model file names no subsystems; reactions are grouped by the subsystem or pathway that their identifiers have in BiGG, VMH, KEGG or MetaCyc, so a group may be only a fragment of its pathway.

1. N-Formylanthranilate amidohydrolase (rxn00729), EC 3.5.1.9
   H2O + Formylanthranilate <=> Formate + H+ + Anthranilate  (cytosol)

2. N-Formyl-L-kynurenine amidohydrolase (rxn01437), EC 3.5.1.9
   H2O + N-Formylkynurenine <=> Formate + H+ + L-Kynurenine  (cytosol)

3. Aryl-formylamine amidohydrolase (rxn03362), EC 3.5.1.9
   H2O + 5-Hydroxy-N-formylkynurenine <=> Formate + H+ + 5-Hydroxykynurenine  (cytosol)

4. Indole-3-acetaldehyde:NAD+ oxidoreductase (rxn01937), EC 1.2.1.3
   H2O + NAD + Indoleacetaldehyde => NADH + 2 H+ + Indoleacetate  (cytosol)

5. Indole-3-acetamide amidohydrolase (rxn02222), EC 3.5.1.4
   H2O + Indole-3-acetamide => NH3 + Indoleacetate  (cytosol)

6. 5-Hydroxyindoleacetaldehyde:NAD+ oxidoreductase (rxn03354), EC 1.2.1.3
   H2O + NAD + 5-Hydroxyindoleacetaldehyde => NADH + 2 H+ + 5-Hydroxyindoleacetate  (cytosol)